# Arginine and proline metabolism - Lacrimispora xylanolytica
KEGG pathway lxa00330
Organism: Lacrimispora xylanolytica (Prokaryotes > Bacteria > Clostridia > Lacrimispora)
The steps and any description are KEGG's general ones. This genome's genes are matched to them by orthology.
Class: Metabolism > Amino acid metabolism

[Proline biosynthesis, glutamate => proline (module M00015, complete in this genome)]
Step 1: L-Glutamate => L-Glutamyl 5-phosphate. ATP + L-Glutamate <=> ADP + L-Glutamyl 5-phosphate (R00239, EC 2.7.2.11). Catalysed by glutamate 5-kinase: proB (OW255_10615).
Step 2: L-Glutamyl 5-phosphate => L-Glutamate 5-semialdehyde. L-Glutamate 5-semialdehyde + Orthophosphate + NADP+ <=> L-Glutamyl 5-phosphate + NADPH + H+ (R03313, EC 1.2.1.41). Catalysed by glutamate-5-semialdehyde dehydrogenase: OW255_10630.
Step 3: L-Glutamate 5-semialdehyde <=> (S)-1-Pyrroline-5-carboxylate. L-Glutamate 5-semialdehyde <=> (S)-1-Pyrroline-5-carboxylate + H2O (R03314). Non-enzymatic.
Step 4: (S)-1-Pyrroline-5-carboxylate <=> L-Proline. L-Proline + NADP+ <=> (S)-1-Pyrroline-5-carboxylate + NADPH + H+ (R01251, EC 1.5.1.2). Catalysed by pyrroline-5-carboxylate reductase: proC (OW255_03925).

[Polyamine biosynthesis, arginine => agmatine => putrescine => spermidine (module M00133, partly present)]
Step 1: L-Arginine => Agmatine. L-Arginine <=> Agmatine + CO2 (R00566, EC 4.1.1.19). Catalysed by arginine decarboxylase: OW255_18910.
Step 2: Agmatine => Putrescine. Reaction R01157. No gene is listed for this step.
Step 3: New starting compound: S-Adenosyl-L-methionine => S-Adenosylmethioninamine. Reaction R00178. No gene is listed for this step.
Step 4: S-Adenosylmethioninamine + Putrescine => Spermidine. S-Adenosylmethioninamine + Putrescine <=> 5'-Methylthioadenosine + Spermidine (R01920, EC 2.5.1.16). Catalysed by spermidine synthase: speE (OW255_18905).

[GABA biosynthesis, eukaryotes, putrescine => GABA (module M00135, partly present)]
Step 1: Putrescine => N-Acetylputrescine. Reaction R01156. No gene is listed for this step.
Step 2: N-Acetylputrescine => N4-Acetylaminobutanal. N-Acetylputrescine + H2O + Oxygen <=> N4-Acetylaminobutanal + Ammonia + Hydrogen peroxide (R04025, EC 1.4.3.4). Catalysed by monoamine oxidase: OW255_13085.
Step 3: N4-Acetylaminobutanal => 4-Acetamidobutanoate. N4-Acetylaminobutanal + NAD+ + H2O <=> 4-Acetamidobutanoate + NADH + H+ (R05050, EC 1.2.1.3). Catalysed by aldehyde dehydrogenase (NAD+): OW255_01500.
Step 4: 4-Acetamidobutanoate => 4-Aminobutanoate. Reaction R01987. No gene is listed for this step.

[Further reactions]
- (S)-1-Pyrroline-5-carboxylate <=> L-Proline. L-Proline + NAD+ <=> (S)-1-Pyrroline-5-carboxylate + NADH + H+ (R01248, EC 1.5.1.2). Catalysed by pyrroline-5-carboxylate reductase: proC.
- Agmatine => N-Carbamoylputrescine. Agmatine + H2O <=> N-Carbamoylputrescine + Ammonia (R01416, EC 3.5.3.12). Catalysed by agmatine deiminase: aguA (OW255_18890).
- N-Carbamoylputrescine => Putrescine. N-Carbamoylputrescine + H2O <=> Putrescine + CO2 + Ammonia (R01152, EC 3.5.1.53). Catalysed by N-carbamoylputrescine amidase: aguB (OW255_18885).
- 4-Aminobutyraldehyde => 4-Aminobutanoate. 4-Aminobutyraldehyde + NADP+ + H2O <=> 4-Aminobutanoate + NADPH + H+ (R01986, EC 1.2.1.3). Catalysed by aldehyde dehydrogenase (NAD+): OW255_01500.
- 4-Aminobutyraldehyde => 4-Aminobutanoate. 4-Aminobutyraldehyde + NAD+ + H2O <=> 4-Aminobutanoate + NADH + H+ (R02549, EC 1.2.1.3). Catalysed by aldehyde dehydrogenase (NAD+): OW255_01500.
- Carboxyspermidine => Spermidine. Carboxyspermidine <=> Spermidine + CO2 (R09081, EC 4.1.1.96). Catalysed by carboxynorspermidine decarboxylase: nspC (OW255_18895).
- N1-[(S)-3-amino-3-carboxypropyl]agmatine => N1-(3-Aminopropyl)agmatine. N1-[(S)-3-amino-3-carboxypropyl]agmatine <=> N1-(3-Aminopropyl)agmatine + CO2 (R13284, EC 4.1.1.127). Catalysed by carboxyaminopropylagmatine decarboxylase: nspC.
- N-Methylhydantoin <=> N-Carbamoylsarcosine. ATP + N-Methylhydantoin + 2 H2O <=> ADP + Orthophosphate + N-Carbamoylsarcosine (R03187, EC 3.5.2.14). Catalysed by N-methylhydantoinase A: OW255_01650.
- L-1-Pyrroline-3-hydroxy-5-carboxylate => Hydroxyproline. Hydroxyproline + NAD+ <=> L-1-Pyrroline-3-hydroxy-5-carboxylate + NADH + H+ (R03291, EC 1.5.1.2). Catalysed by pyrroline-5-carboxylate reductase: proC.
- L-1-Pyrroline-3-hydroxy-5-carboxylate => Hydroxyproline. Hydroxyproline + NADP+ <=> L-1-Pyrroline-3-hydroxy-5-carboxylate + NADPH + H+ (R03293, EC 1.5.1.2). Catalysed by pyrroline-5-carboxylate reductase: proC.
- L-erythro-4-Hydroxyglutamate => (4R)-4-Hydroxy-2-oxoglutarate. L-erythro-4-Hydroxyglutamate + 2-Oxoglutarate <=> (4R)-4-Hydroxy-2-oxoglutarate + L-Glutamate (R05052, EC 2.6.1.1). Catalysed by aspartate aminotransferase: OW255_14480.
- L-erythro-4-Hydroxyglutamate => (4R)-4-Hydroxy-2-oxoglutarate. D-Aspartate + (4R)-4-Hydroxy-2-oxoglutarate <=> Oxaloacetate + L-erythro-4-Hydroxyglutamate (R05053, EC 2.6.1.21). Catalysed by D-alanine transaminase: OW255_05375.
- Carboxynorspermidine => Norspermidine. Carboxynorspermidine <=> Norspermidine + CO2 (R09082, EC 4.1.1.96). Catalysed by carboxynorspermidine decarboxylase: nspC.

[Modules complete in this genome]
- Proline biosynthesis, glutamate => proline (M00015)
